# Thiamine metabolism - Algoriphagus halophytocola
KEGG pathway ahao00730
Organism: Algoriphagus halophytocola (Prokaryotes > Bacteria > Bacteroidota > Algoriphagus)
The steps and any description are KEGG's general ones. This genome's genes are matched to them by orthology.
Only part of this genome's gene assignments is listed here.
Class: Metabolism > Metabolism of cofactors and vitamins

Reactions:
- Thiamin monophosphate => Thiamin diphosphate. ATP + Thiamin monophosphate <=> ADP + Thiamin diphosphate (R00617, EC 2.7.4.16). Catalysed by thiamine-monophosphate kinase: thiL (OM944_06250).
- Thiamin monophosphate => Thiamine. Thiamin monophosphate + H2O <=> Thiamine + Orthophosphate (R02135, EC 3.1.3.100). Catalysed by ribosome biogenesis GTPase / thiamine phosphate phosphatase: rsgA (OM944_09790).
- Thiamin diphosphate => Thiamin monophosphate. Thiamin diphosphate + H2O <=> Thiamin monophosphate + Orthophosphate (R00615, EC 3.6.1.-). Catalysed by ribosome biogenesis GTPase / thiamine phosphate phosphatase: rsgA.
- D-Glyceraldehyde 3-phosphate + Pyruvate => 1-Deoxy-D-xylulose 5-phosphate. Pyruvate + D-Glyceraldehyde 3-phosphate <=> 1-Deoxy-D-xylulose 5-phosphate + CO2 (R05636, EC 2.2.1.7). Catalysed by 1-deoxy-D-xylulose-5-phosphate synthase: dxs (OM944_12995).
